Amino sugar and nucleotide sugar metabolism - Pseudodesulfovibrio indicus
KEGG pathway dej00520
Organism: Pseudodesulfovibrio indicus (Prokaryotes > Bacteria > Thermodesulfobacteriota > Pseudodesulfovibrio)
Projected from a reference pathway through KEGG orthologs, so not all of it need apply to this organism.
Only part of this genome's gene assignments is listed here.
Class: Metabolism > Glycan biosynthesis and metabolism

UDP-MurNAc biosynthesis, Fru-6P => UDP-MurNAc (module M00995, complete in this genome):
1) D-Fructose 6-phosphate => D-Glucosamine 6-phosphate. L-Glutamine + D-Fructose 6-phosphate <=> L-Glutamate + D-Glucosamine 6-phosphate (R00768, EC 2.6.1.16). Catalysed by glutamine---fructose-6-phosphate transaminase (isomerizing): AWY79_17025.
2) D-Glucosamine 6-phosphate <=> alpha-D-Glucosamine 1-phosphate. alpha-D-Glucosamine 1-phosphate <=> D-Glucosamine 6-phosphate (R02060, EC 5.4.2.10). Catalysed by phosphoglucosamine mutase: glmM (AWY79_09885).
3) alpha-D-Glucosamine 1-phosphate => N-Acetyl-alpha-D-glucosamine 1-phosphate. Acetyl-CoA + alpha-D-Glucosamine 1-phosphate <=> CoA + N-Acetyl-alpha-D-glucosamine 1-phosphate (R05332, EC 2.3.1.157). Catalysed by bifunctional UDP-N-acetylglucosamine pyrophosphorylase / glucosamine-1-phosphate N-acetyltransferase: glmU (AWY79_00850).
4) N-Acetyl-alpha-D-glucosamine 1-phosphate => UDP-N-acetyl-alpha-D-glucosamine. UTP + N-Acetyl-alpha-D-glucosamine 1-phosphate <=> Diphosphate + UDP-N-acetyl-alpha-D-glucosamine (R00416, EC 2.7.7.23). Catalysed by bifunctional UDP-N-acetylglucosamine pyrophosphorylase / glucosamine-1-phosphate N-acetyltransferase: glmU.
5) UDP-N-acetyl-alpha-D-glucosamine => UDP-N-acetyl-3-(1-carboxyvinyl)-D-glucosamine. Reaction R00660.
6) UDP-N-acetyl-3-(1-carboxyvinyl)-D-glucosamine => UDP-N-acetylmuramate. UDP-N-acetylmuramate + NAD+ <=> UDP-N-acetyl-3-(1-carboxyvinyl)-D-glucosamine + NADH + H+ (R03191, EC 1.3.1.98). Catalysed by UDP-N-acetylmuramate dehydrogenase: AWY79_05850. Alternatively: UDP-N-acetylmuramate + NADP+ <=> UDP-N-acetyl-3-(1-carboxyvinyl)-D-glucosamine + NADPH + H+ (R03192, EC 1.3.1.98). Catalysed by UDP-N-acetylmuramate dehydrogenase: AWY79_05850.

UDP-Glc biosynthesis, Glc => UDP-Glc (module M00549, complete in this genome):
1) alpha-D-Glucose => alpha-D-Glucose 6-phosphate. ATP + alpha-D-Glucose <=> ADP + alpha-D-Glucose 6-phosphate (R01786, EC 2.7.1.2). Catalysed by glucokinase: AWY79_11395.
2) alpha-D-Glucose 6-phosphate <=> D-Glucose 1-phosphate. D-Glucose 1-phosphate <=> alpha-D-Glucose 6-phosphate (R00959, EC 5.4.2.2). Catalysed by phosphomannomutase / phosphoglucomutase: AWY79_07460.
3) D-Glucose 1-phosphate <=> UDP-glucose. UTP + D-Glucose 1-phosphate <=> Diphosphate + UDP-glucose (R00289, EC 2.7.7.9). Catalysed by UTP--glucose-1-phosphate uridylyltransferase: AWY79_09890.

GDP-Man biosynthesis, Fru-6P => GDP-Man (module M01000, complete in this genome):
1) D-Fructose 6-phosphate <=> D-Mannose 6-phosphate. D-Mannose 6-phosphate <=> D-Fructose 6-phosphate (R00772, EC 5.3.1.8). Catalysed by mannose-1-phosphate guanylyltransferase / mannose-6-phosphate isomerase: cpsB (AWY79_07850), AWY79_13840.
2) D-Mannose 6-phosphate <=> D-Mannose 1-phosphate (R01818, EC 5.4.2.8). Catalysed by phosphomannomutase / phosphoglucomutase: AWY79_07460.
3) D-Mannose 1-phosphate <=> GDP-mannose. GTP + D-Mannose 1-phosphate <=> Diphosphate + GDP-mannose (R00885, EC 2.7.7.13). Catalysed by mannose-1-phosphate guanylyltransferase / mannose-6-phosphate isomerase: cpsB, AWY79_13840.

UDP-Gal biosynthesis, Gal => UDP-Gal (module M00554, complete in this genome):
1) alpha-D-Galactose => alpha-D-Galactose 1-phosphate. ATP + alpha-D-Galactose <=> ADP + alpha-D-Galactose 1-phosphate (R01092, EC 2.7.1.6). Catalysed by galactokinase: AWY79_17240.
2) alpha-D-Galactose 1-phosphate <=> UDP-alpha-D-galactose. UDP-glucose + alpha-D-Galactose 1-phosphate <=> D-Glucose 1-phosphate + UDP-alpha-D-galactose (R00955, EC 2.7.7.12). Catalysed by UDPglucose--hexose-1-phosphate uridylyltransferase: AWY79_17245.

UDP-GlcA/GalA biosynthesis, UDP-Glc => UDP-GlcA => UDP-GalA (module M00999, complete in this genome):
1) UDP-glucose => UDP-glucuronate. UDP-glucose + H2O + 2 NAD+ <=> UDP-glucuronate + 2 NADH + 2 H+ (R00286, EC 1.1.1.22). Catalysed by UDPglucose 6-dehydrogenase: AWY79_12610.
2) UDP-glucuronate <=> UDP-D-galacturonate (R01385, EC 5.1.3.6). Catalysed by UDP-glucuronate 4-epimerase: AWY79_02820.

Further reactions:
* UDP-glucuronate => UDP-D-xylose. UDP-glucuronate <=> UDP-D-xylose + CO2 (R01384, EC 4.1.1.35). Catalysed by UDP-glucuronate decarboxylase: AWY79_10010.
* UDP-glucose <=> UDP-alpha-D-galactose (R00291, EC 5.1.3.2). Catalysed by UDP-glucose 4-epimerase: AWY79_03940.
* UDP-N-acetyl-alpha-D-glucosamine <=> UDP-N-acetyl-D-mannosamine (R00420, EC 5.1.3.14). Catalysed by UDP-N-acetylglucosamine 2-epimerase (non-hydrolysing): AWY79_10370.
* Chitobiose => N-Acetyl-D-glucosamine. Chitobiose + H2O <=> 2 N-Acetyl-D-glucosamine (R00022, EC 3.2.1.52). Catalysed by beta-N-acetylhexosaminidase: AWY79_15430.
* alpha-D-Glucose 6-phosphate <=> beta-D-Fructose 6-phosphate (R02740, EC 5.3.1.9). Catalysed by glucose-6-phosphate isomerase: AWY79_00680.
* alpha-D-Glucose 6-phosphate <=> D-Fructose 6-phosphate (R13199, EC 5.3.1.9). Catalysed by glucose-6-phosphate isomerase: AWY79_00680.
* D-Glucose 1-phosphate <=> CDP-glucose. CTP + D-Glucose 1-phosphate <=> Diphosphate + CDP-glucose (R00956, EC 2.7.7.33). Catalysed by glucose-1-phosphate cytidylyltransferase: AWY79_09620.
* D-Glucose 1-phosphate => dTDP-glucose. dTTP + D-Glucose 1-phosphate <=> Diphosphate + dTDP-glucose (R02328, EC 2.7.7.24). Catalysed by glucose-1-phosphate thymidylyltransferase: AWY79_10650.

Modules complete in this genome:
* UDP-Glc biosynthesis, Glc => UDP-Glc (M00549)
* UDP-Gal biosynthesis, Gal => UDP-Gal (M00554)
* UDP-GlcNAc biosynthesis, prokaryotes, Fru-6P => UDP-GlcNAc (M00909)
* UDP-MurNAc biosynthesis, Fru-6P => UDP-MurNAc (M00995)
* UDP-GlcA/GalA biosynthesis, UDP-Glc => UDP-GlcA => UDP-GalA (M00999)
* UDP-Galf biosynthesis, UDP-Glc => UDP-Galf (M01004)
* GDP-Man biosynthesis, Fru-6P => GDP-Man (M01000)
